S-adenosyl-L-methionine biosynthesis in Catellatospora citrea

Class: Amino-acid biosynthesis. Proteins placed by automatic annotation (unreviewed entries).

Sub-pathway: S-adenosyl-L-methionine from L-methionine
Step 1 of 1: methionine adenosyltransferase (EC 2.5.1.6). Genes: metK (Cci01nite_49480, A0A8J3KFT6)
  L-methionine + ATP + H2O = S-adenosyl-L-methionine + phosphate + diphosphate [RHEA:21080]
